Pathway: Bacterial secretion system - Mycolicibacterium crocinum
KEGG pathway mcro03070
Organism: Mycolicibacterium crocinum (Prokaryotes > Bacteria > Actinomycetota > Mycolicibacterium)
Genes are placed on KEGG's reference pathway by orthology. The organism may not use every step.
Class: Environmental Information Processing > Membrane transport

[Genes]
secD (MI149_13275): protein translocase subunit SecD [K03072]
secF (MI149_13280): protein translocase subunit SecF [K03074]
secE (MI149_05385): preprotein translocase subunit SecE [K03073]
secG (MI149_14040): preprotein translocase subunit SecG [K03075]
secY (MI149_06055): preprotein translocase subunit SecY [K03076]
yajC (MI149_13270): preprotein translocase subunit YajC [K03210]
yidC (MI149_29205): membrane protein insertase YidC [K03217]
secA2 (MI149_17140): accessory Sec system translocase SecA2 [K03070; EC 7.4.2.8]
secA (MI149_08585): preprotein translocase subunit SecA [K03070; EC 7.4.2.8]
ftsY (MI149_11195): signal recognition particle-docking protein FtsY [K03110]
ffh (MI149_11215): signal recognition particle protein [K03106; EC 3.6.5.4]
tatA (MI149_14860): Sec-independent protein translocase subunit TatA [K03116]
tatB (MI149_23065): Sec-independent protein translocase protein TatB [K03117]
tatC (MI149_14865): twin-arginine translocase subunit TatC [K03118]
